Pathway: Taurine and hypotaurine metabolism - Virgibacillus natechei
KEGG pathway vnt00430
Organism: Virgibacillus natechei (Prokaryotes > Bacteria > Bacilli > Virgibacillus)
Genes are placed on KEGG's reference pathway by orthology. The organism may not use every step.
Only part of this genome's gene assignments is listed here.
Class: Metabolism > Metabolism of other amino acids

Phosphate acetyltransferase-acetate kinase pathway, acetyl-CoA => acetate (module M00579, complete in this genome)
1. Acetyl-CoA <=> Acetyl phosphate. Acetyl-CoA + Orthophosphate <=> CoA + Acetyl phosphate (R00230, EC 2.3.1.8). Catalysed by phosphate acetyltransferase: pta (OLD84_17380).
2. Acetyl phosphate <=> Acetate. ATP + Acetate <=> ADP + Acetyl phosphate (R00315, EC 2.7.2.1). Catalysed by acetate kinase: OLD84_12085.

Further reactions
Taurine => 5-L-Glutamyl-taurine. (5-L-Glutamyl)-peptide + Taurine <=> Peptide + 5-L-Glutamyl-taurine (R01687, EC 2.3.2.2). Catalysed by gamma-glutamyltranspeptidase / glutathione hydrolase: ggt (OLD84_13895), ggt (OLD84_18460).
Taurine + Pyruvate <=> Sulfoacetaldehyde + L-Alanine (R05652, EC 2.6.1.77). Catalysed by taurine-pyruvate aminotransferase: OLD84_06355.
L-Alanine <=> Pyruvate. L-Alanine + NAD+ + H2O <=> Pyruvate + Ammonia + NADH + H+ (R00396, EC 1.4.1.1). Catalysed by alanine dehydrogenase: ald (OLD84_06360), ald (OLD84_12070).

Modules complete in this genome
Phosphate acetyltransferase-acetate kinase pathway, acetyl-CoA => acetate (M00579)
